(S)-allantoin degradation in Trinickia caryophylli

Class: Nitrogen metabolism. Proteins placed by automatic annotation (unreviewed entries).

Sub-pathway: (S)-ureidoglycolate from allantoate (aminidohydrolase route)
Step 1 of 1: allantoicase (EC 3.5.3.4). Genes: alc (SAMN06295900_103399, A0A1X7DN92), alc (SAMN06295900_11112, A0A1X7FRH8)
  allantoate + H2O = (S)-ureidoglycolate + urea [RHEA:11016]

Not placed at a step:
Member: ureidoglycolate lyase (EC 4.3.2.3). Genes: allA (SAMN06295900_103400, A0A1X7DMB9), allA (SAMN06295900_11113, A0A1X7FS18)
  (S)-ureidoglycolate = urea + glyoxylate [RHEA:11304]
